Adenosylcobalamin biosynthesis in Spirosoma fluviale

Class: Cofactor biosynthesis. Proteins placed by automatic annotation (unreviewed entries).

Sub-pathway: adenosylcobalamin from cob(II)yrinate a,c-diamide
Step 2 of 7: corrinoid adenosyltransferase (EC 2.5.1.17). Genes: SAMN06269250_5696 (A0A286GQK5)
  2 cob(II)yrinate a,c diamide + reduced [electron-transfer flavoprotein] + 2 ATP = 2 adenosylcob(III)yrinate a,c-diamide + 2 triphosphate + oxidized [electron-transfer flavoprotein] + 3 H(+) [RHEA:11528]
  2 cob(II)alamin + reduced [electron-transfer flavoprotein] + 2 ATP = 2 adenosylcob(III)alamin + 2 triphosphate + oxidized [electron-transfer flavoprotein] + 3 H(+) [RHEA:28671]
